Organism: Paxillus involutus ATCC 200175. Proteins placed by automatic annotation (unreviewed entries).

Member: galactokinase (EC 2.7.1.6). Genes: PAXINDRAFT_170777 (A0A0C9TC73)
  alpha-D-galactose + ATP = alpha-D-galactose 1-phosphate + ADP + H(+) [RHEA:13553]

Pathway: galactose metabolism (carbohydrate metabolism) in Paxillus involutus ATCC 200175.
